# RNA biosynthesis > organelle machinery > RNA polymerase activities > plastid-encoded RNA polymerase (PEP) complex > regulatory co-factor components > component TAC9

Organism: Schrenkiella parvula
Source: MapMan bin assignment (PLAZA 5.0)

Genes assigned to this bin (3):
- Sp7g18470
- Sp1g26870
- Sp2g09630

Identifier: 15.6.1.2.3.3
Parent bin: RNA biosynthesis > organelle machinery > RNA polymerase activities > plastid-encoded RNA polymerase (PEP) complex > regulatory co-factor components
